Cytoskeleton organisation > microfilament network > actin polymerisation > Arp2/3 actin polymerization initiation complex > component ArpC2
Allium sativum, MapMan bin assignment (PLAZA 5.0)

Identifier: 20.2.2.1.4
Parent bin: Cytoskeleton organisation > microfilament network > actin polymerisation > Arp2/3 actin polymerization initiation complex

Genes assigned to this bin (5):
Asa3G02206, Asa5G04183, Asa7G02121, Asa7G02122, Asa8G02342
